Lysine degradation in Aerococcus urinae (strain ACS-120-V-Col10a)
Subsystem of Path2Models BMID000000141559, a genome-scale metabolic model of Aerococcus urinae (strain ACS-120-V-Col10a). It holds 5 reactions and 6 genes.
The model assigns no subsystems; reactions are grouped by the KEGG pathway of their KEGG reaction, so a group may be only a fragment of its pathway. Arrows are two-way because the pipeline did not curate directions.

1. Acetyl-CoA:acetyl-CoA C-acetyltransferase, EC 2.3.1.16, 2.3.1.9
   CoA + acetoacetyl-CoA(4-) <-> 2 acetyl-CoA(4-)  (intracellular)
   Genes: HMPREF9243_1160

2. Glutaryl-CoA:(acceptor) 2,3-oxidoreductase (decarboxylating), EC 1.3.8.6, 1.3.99.7
   CO(2) + crotonoyl-CoA(4-) + a reduced electron-transfer flavoprotein <-> Electron-transferring flavoprotein + glutaryl-CoA(5-)  (intracellular)
   Genes: HMPREF9243_2042

3. (S)-3-Hydroxybutanoyl-CoA hydro-lyase, EC 4.2.1.-, 4.2.1.116, 4.2.1.17, 4.2.1.55
   H2O + crotonoyl-CoA(4-) <-> (S)-3-hydroxybutanoyl-CoA(4-)  (intracellular)
   Genes: MetaCyc_GI3R_116_MONOMER or MetaCyc_GI3R_1158_MONOMER

4. (S)-3-Hydroxybutanoyl-CoA:NAD+ oxidoreductase, EC 1.1.1.157, 1.1.1.211, 1.1.1.35
   H(+) + NADH(2-) + acetoacetyl-CoA(4-) <-> (S)-3-hydroxybutanoyl-CoA(4-) + NAD(+)  (intracellular)
   Genes: HMPREF9243_2043

5. 4-Trimethylammoniobutanal:NAD+ 1-oxidoreductase, EC 1.2.1.3, 1.2.1.47
   H2O + NAD(+) + 4-trimethylammoniobutanal <-> 2 H(+) + NADH(2-) + 4-(trimethylammonio)butanoate  (intracellular)
   Genes: HMPREF9243_1816

Genes: HMPREF9243_1160, HMPREF9243_2042, HMPREF9243_1816, HMPREF9243_2043, MetaCyc_GI3R_116_MONOMER, MetaCyc_GI3R_1158_MONOMER